DUMP biosynthesis in Ignavibacterium album JCM 16511

Class: Pyrimidine metabolism. Proteins placed by automatic annotation (unreviewed entries).

Sub-pathway: dUMP from dCTP (dUTP route)
Step 2 of 2: dUTP diphosphatase (EC 3.6.1.23). Genes: dut (IALB_0751, I0AHK6)
  dUTP + H2O = dUMP + diphosphate + H(+) [RHEA:10248]
